# Ino80e
Organism: Mus musculus (translated from human by orthology)
Identifier: D3Z3H0

Regulation collected from pathway and interaction resources:
- Signalling regulators without a cited paper, each acts on Ino80e: Cdk2 [PhosphoSite, iPTMnet]
- Binding partners, no direction known: Actl6a [HINT, SPIKE; PMID 16230350, 18922472, 21303910, 17145710]; Actr8 [HINT, SPIKE; PMID 16230350, 18922472, 21303910, 33961781, 17145710]; Gem [HuRI, IntAct; PMID 25416956, 32296183]; Ino80 [HINT, SPIKE; PMID 16230350, 18922472, 21303910, 33961781, 17145710]; Ino80b [HINT, SPIKE; PMID 16230350, 18922472, 21303910, 33961781, 17145710]; Mcrs1 [HINT, HuRI, IntAct, SPIKE; PMID 16230350, 18922472, 21303910, 33961781, 32296183, 17145710]; Ruvbl1 [HINT, SPIKE; PMID 16230350, 18922472, 21303910, 27939641, 33961781, 17145710]; Ruvbl2 [HINT, SPIKE; PMID 16230350, 18922472, 21303910, 33961781, 17145710]; Sdcbp [HuRI, IntAct; PMID 25416956, 32296183]; Uchl5 [HINT, IntAct; PMID 18922472, 19615732, 21303910, 33961781]